One subsystem of EMBL GEMs Clostridium acetireducens DSM 10703, a genome-scale metabolic model of Clostridium acetireducens DSM 10703: 10 reactions and 6 genes.
The model file names no subsystems; reactions are grouped by the subsystem or pathway that their identifiers have in BiGG, VMH, KEGG or MetaCyc, so a group may be only a fragment of its pathway.

- H+ + 2 Pyruvate -> (S)-2-Acetolactate + CO2 in the cytosol. Acetolactate synthase (EC 2.2.1.6), encoded by WP_070110593.1.
- (R)-2,3-Dihydroxy-3-methylbutanoate + NADP+ <-> (S)-2-Acetolactate + H+ + NADPH in the cytosol. Ketol-acid reductoisomerase (2,3-dihydroxy-3-methylbutanoate) (EC 1.1.1.86), encoded by WP_070110591.1.
- (R)-2,3-Dihydroxy-3-methylbutanoate -> 3-Methyl-2-oxobutanoate + H2O in the cytosol. Dihydroxy-acid dehydratase (2,3-dihydroxy-3-methylbutanoate) (EC 4.2.1.9), encoded by WP_070110592.1 or WP_070111332.1.
- 2-Oxoglutarate + L-Valine <-> 3-Methyl-2-oxobutanoate + L-Glutamate in the cytosol. Valine transaminase (EC 2.6.1.6), encoded by WP_070109958.1.
- 2-Oxoglutarate + L-Isoleucine <-> (S)-3-Methyl-2-oxopentanoate + L-Glutamate in the cytosol. Isoleucine transaminase (EC 2.6.1.42), encoded by WP_070109958.1.
- 2-Oxoglutarate + L-Leucine <-> 4-Methyl-2-oxopentanoate + L-Glutamate in the cytosol. Leucine transaminase (EC 2.6.1.67), encoded by WP_070109958.1.
- L-Threonine -> 2-Oxobutanoate + Ammonium in the cytosol. L-threonine deaminase (EC 4.3.1.19), encoded by WP_070109667.1.
- 2-Oxobutanoate + H+ + Pyruvate -> (S)-2-Aceto-2-hydroxybutanoate + CO2 in the cytosol. 2-aceto-2-hydroxybutanoate synthase (EC 2.2.1.6), no gene assigned.
- (S)-2-Aceto-2-hydroxybutanoate + H+ + NADPH <-> (R)-2,3-Dihydroxy-3-methylpentanoate + NADP+ in the cytosol. Ketol-acid reductoisomerase (2-Acetolactate) (EC 1.1.1.86), encoded by WP_070110591.1.
- (R)-2,3-Dihydroxy-3-methylpentanoate -> (S)-3-Methyl-2-oxopentanoate + H2O in the cytosol. Dihydroxy-acid dehydratase (2,3-dihydroxy-3-methylpentanoate) (EC 4.2.1.9), encoded by WP_070110592.1 or WP_070111332.1.

Subsystem: Valine, leucine, and isoleucine metabolism